L-methionine biosynthesis via salvage pathway in Sporosarcina ureilytica

Class: Amino-acid biosynthesis. Proteins placed by automatic annotation (unreviewed entries).

Sub-pathway: S-methyl-5-thio-alpha-D-ribose 1-phosphate from S-methyl-5'-thioadenosine (hydrolase route)
Step 1 of 2: adenosylhomocysteine nucleosidase (EC 3.2.2.9); methylthioadenosine nucleosidase (EC 3.2.2.16). Genes: mtnN (BI350_10535, A0A1D8JKF4)
  S-methyl-5'-thioadenosine + H2O = 5-(methylsulfanyl)-D-ribose + adenine [RHEA:13617]
  S-adenosyl-L-homocysteine + H2O = S-(5-deoxy-D-ribos-5-yl)-L-homocysteine + adenine [RHEA:17805]
  5'-deoxyadenosine + H2O = 5-deoxy-D-ribose + adenine [RHEA:29859]

Not placed at a step:
Other members. Genes: BI350_00525 (A0A1D8JJX2)
